A KEGG organism pathway
Organism: Pseudoxanthomonas winnipegensis (Prokaryotes > Bacteria > other Gammaproteobacteria > Pseudoxanthomonas)
Projected from a reference pathway through KEGG orthologs, so not all of it need apply to this organism.

## Reaction sequence 1
Step 1: 5-Phospho-alpha-D-ribose 1-diphosphate + L-Glutamine => 5-Phosphoribosylamine. 5-Phosphoribosylamine + Diphosphate + L-Glutamate <=> L-Glutamine + 5-Phospho-alpha-D-ribose 1-diphosphate + H2O (R01072, EC 2.4.2.14). Catalysed by amidophosphoribosyltransferase: purF (MWN52_05630).
Step 2: 5-Phosphoribosylamine => 5'-Phosphoribosylglycinamide. ATP + 5-Phosphoribosylamine + Glycine <=> ADP + Orthophosphate + 5'-Phosphoribosylglycinamide (R04144, EC 6.3.4.13). Catalysed by phosphoribosylamine---glycine ligase: purD (MWN52_16190).
Step 3: 5'-Phosphoribosylglycinamide => 5'-Phosphoribosyl-N-formylglycinamide. 10-Formyltetrahydrofolate + 5'-Phosphoribosylglycinamide <=> Tetrahydrofolate + 5'-Phosphoribosyl-N-formylglycinamide (R04325, EC 2.1.2.2). Catalysed by phosphoribosylglycinamide formyltransferase 1: purN (MWN52_12735). Alternatively: Formate + ATP + 5'-Phosphoribosylglycinamide <=> ADP + Orthophosphate + 5'-Phosphoribosyl-N-formylglycinamide (R06974, EC 6.3.1.21). Catalysed by phosphoribosylglycinamide formyltransferase 2: purT (MWN52_13355).
Step 4: 5'-Phosphoribosyl-N-formylglycinamide => 2-(Formamido)-N1-(5'-phosphoribosyl)acetamidine. ATP + 5'-Phosphoribosyl-N-formylglycinamide + L-Glutamine + H2O <=> ADP + Orthophosphate + 2-(Formamido)-N1-(5'-phosphoribosyl)acetamidine + L-Glutamate (R04463, EC 6.3.5.3). Catalysed by phosphoribosylformylglycinamidine synthase: purL (MWN52_03095).
Step 5: 2-(Formamido)-N1-(5'-phosphoribosyl)acetamidine => Aminoimidazole ribotide. ATP + 2-(Formamido)-N1-(5'-phosphoribosyl)acetamidine <=> ADP + Orthophosphate + Aminoimidazole ribotide (R04208, EC 6.3.3.1). Catalysed by phosphoribosylformylglycinamidine cyclo-ligase: purM (MWN52_12730).
Step 6: Aminoimidazole ribotide => 5-Carboxyamino-1-(5-phospho-D-ribosyl)imidazole. ATP + Aminoimidazole ribotide + HCO3- <=> ADP + Orthophosphate + 5-Carboxyamino-1-(5-phospho-D-ribosyl)imidazole (R07404, EC 6.3.4.18). Catalysed by 5-(carboxyamino)imidazole ribonucleotide synthase: MWN52_05925.
Step 7: 5-Carboxyamino-1-(5-phospho-D-ribosyl)imidazole <=> 1-(5-Phospho-D-ribosyl)-5-amino-4-imidazolecarboxylate (R07405, EC 5.4.99.18). Catalysed by 5-(carboxyamino)imidazole ribonucleotide mutase: purE (MWN52_05920).
Step 8: 1-(5-Phospho-D-ribosyl)-5-amino-4-imidazolecarboxylate <=> 1-(5'-Phosphoribosyl)-5-amino-4-(N-succinocarboxamide)-imidazole. ATP + 1-(5-Phospho-D-ribosyl)-5-amino-4-imidazolecarboxylate + L-Aspartate <=> ADP + Orthophosphate + 1-(5'-Phosphoribosyl)-5-amino-4-(N-succinocarboxamide)-imidazole (R04591, EC 6.3.2.6). Catalysed by phosphoribosylaminoimidazole-succinocarboxamide synthase: MWN52_16565.
Step 9: 1-(5'-Phosphoribosyl)-5-amino-4-(N-succinocarboxamide)-imidazole <=> 1-(5'-Phosphoribosyl)-5-amino-4-imidazolecarboxamide. 1-(5'-Phosphoribosyl)-5-amino-4-(N-succinocarboxamide)-imidazole <=> Fumarate + 1-(5'-Phosphoribosyl)-5-amino-4-imidazolecarboxamide (R04559, EC 4.3.2.2). Catalysed by adenylosuccinate lyase: purB (MWN52_11205).
Step 10: 1-(5'-Phosphoribosyl)-5-amino-4-imidazolecarboxamide => 1-(5'-Phosphoribosyl)-5-formamido-4-imidazolecarboxamide. 10-Formyltetrahydrofolate + 1-(5'-Phosphoribosyl)-5-amino-4-imidazolecarboxamide <=> Tetrahydrofolate + 1-(5'-Phosphoribosyl)-5-formamido-4-imidazolecarboxamide (R04560, EC 2.1.2.3). Catalysed by phosphoribosylaminoimidazolecarboxamide formyltransferase / IMP cyclohydrolase: purH (MWN52_16185).
Step 11: 1-(5'-Phosphoribosyl)-5-formamido-4-imidazolecarboxamide <=> IMP. IMP + H2O <=> 1-(5'-Phosphoribosyl)-5-formamido-4-imidazolecarboxamide (R01127, EC 3.5.4.10). Catalysed by phosphoribosylaminoimidazolecarboxamide formyltransferase / IMP cyclohydrolase: purH.

## Reaction sequence 2 (genes listed for only part of it)
Step 1: AMP => IMP. Reaction R00181. No gene is listed for this step.
Step 2: IMP => Inosine. IMP + H2O <=> Inosine + Orthophosphate (R01126, EC 3.1.3.5). Catalysed by 5'-nucleotidase: MWN52_10515; 5'/3'-nucleotidase: surE (MWN52_12005).
Step 3: From the substrate of step 1: AMP => Adenosine. AMP + H2O <=> Adenosine + Orthophosphate (R00183, EC 3.1.3.5). Catalysed by 5'-nucleotidase: MWN52_10515; 5'/3'-nucleotidase: surE.
Step 4: Adenosine => Inosine. Adenosine + H2O <=> Inosine + Ammonia (R01560, EC 3.5.4.4). Catalysed by adenosine deaminase: MWN52_03970; purine-nucleoside/S-methyl-5'-thioadenosine phosphorylase / adenosine deaminase: pgeF (MWN52_14235).
Step 5: Inosine <=> Hypoxanthine. Inosine + Orthophosphate <=> Hypoxanthine + alpha-D-Ribose 1-phosphate (R01863, EC 2.4.2.1). Catalysed by purine-nucleoside/S-methyl-5'-thioadenosine phosphorylase / adenosine deaminase: pgeF.
Step 6: Hypoxanthine => Xanthine. Hypoxanthine + NAD+ + H2O <=> Xanthine + NADH + H+ (R01768, EC 1.17.1.4). Catalysed by xanthine dehydrogenase YagR molybdenum-binding subunit: MWN52_08480; xanthine dehydrogenase YagS FAD-binding subunit: MWN52_08475; xanthine dehydrogenase YagT iron-sulfur-binding subunit: paoA (MWN52_08470).
Step 7: Xanthine => Urate. Xanthine + NAD+ + H2O <=> Urate + NADH + H+ (R02103, EC 1.17.1.4). Catalysed by xanthine dehydrogenase YagR molybdenum-binding subunit: MWN52_08480; xanthine dehydrogenase YagS FAD-binding subunit: MWN52_08475; xanthine dehydrogenase YagT iron-sulfur-binding subunit: paoA.

## Reaction sequence 3
Step 1: IMP => Xanthosine 5'-phosphate. IMP + NAD+ + H2O <=> Xanthosine 5'-phosphate + NADH + H+ (R01130, EC 1.1.1.205). Catalysed by IMP dehydrogenase: guaB (MWN52_09935).
Step 2: Xanthosine 5'-phosphate => GMP. ATP + Xanthosine 5'-phosphate + Ammonia <=> AMP + Diphosphate + GMP (R01230, EC 6.3.5.2). Catalysed by GMP synthase (glutamine-hydrolysing): guaA (MWN52_09930), MWN52_01615. Alternatively: ATP + Xanthosine 5'-phosphate + L-Glutamine + H2O <=> AMP + Diphosphate + GMP + L-Glutamate (R01231, EC 6.3.5.2). Catalysed by GMP synthase (glutamine-hydrolysing): guaA, MWN52_01615.
Step 3: GMP <=> GDP. ATP + GMP <=> ADP + GDP (R00332, EC 2.7.4.8). Catalysed by guanylate kinase: gmk (MWN52_14585).
Step 4: GDP <=> GTP. ATP + GDP <=> ADP + GTP (R00330, EC 2.7.4.6). Catalysed by nucleoside-diphosphate kinase: ndk (MWN52_09160).

## Reaction sequence 4
Step 1: IMP => N6-(1,2-Dicarboxyethyl)-AMP. GTP + IMP + L-Aspartate <=> GDP + Orthophosphate + N6-(1,2-Dicarboxyethyl)-AMP (R01135, EC 6.3.4.4). Catalysed by adenylosuccinate synthase: MWN52_11930.
Step 2: N6-(1,2-Dicarboxyethyl)-AMP => AMP. N6-(1,2-Dicarboxyethyl)-AMP <=> Fumarate + AMP (R01083, EC 4.3.2.2). Catalysed by adenylosuccinate lyase: purB.
Step 3: AMP <=> ADP. ATP + AMP <=> 2 ADP (R00127, EC 2.7.4.3). Catalysed by adenylate kinase: MWN52_14765.
Step 4: ADP <=> ATP. ATP + NDP <=> ADP + Nucleoside triphosphate (R00331, EC 2.7.4.6). Catalysed by nucleoside-diphosphate kinase: ndk.

## Reaction sequence 5
Step 1: ADP => dADP. dADP + Thioredoxin disulfide + H2O <=> Thioredoxin + ADP (R02017, EC 1.17.4.1). Catalysed by ribonucleoside-diphosphate reductase alpha chain: MWN52_15980, MWN52_19015; ribonucleoside-diphosphate reductase beta chain: MWN52_19010.
Step 2: dADP <=> dATP. ATP + dADP <=> ADP + dATP (R01137, EC 2.7.4.6). Catalysed by nucleoside-diphosphate kinase: ndk.
Step 3: New starting compound: GDP => dGDP. dGDP + Thioredoxin disulfide + H2O <=> GDP + Thioredoxin (R02019, EC 1.17.4.1). Catalysed by ribonucleoside-diphosphate reductase alpha chain: MWN52_15980, MWN52_19015; ribonucleoside-diphosphate reductase beta chain: MWN52_19010.
Step 4: dGDP <=> dGTP. ATP + dGDP <=> ADP + dGTP (R01857, EC 2.7.4.6). Catalysed by nucleoside-diphosphate kinase: ndk.
Step 5: New starting compound: CDP => dCDP. dCDP + Thioredoxin disulfide + H2O <=> Thioredoxin + CDP (R02024, EC 1.17.4.1). Catalysed by ribonucleoside-diphosphate reductase alpha chain: MWN52_15980, MWN52_19015; ribonucleoside-diphosphate reductase beta chain: MWN52_19010.
Step 6: dCDP => dCTP. ATP + dCDP <=> ADP + dCTP (R02326, EC 2.7.4.6). Catalysed by nucleoside-diphosphate kinase: ndk.
Step 7: New starting compound: UDP => dUDP. dUDP + Thioredoxin disulfide + H2O <=> Thioredoxin + UDP (R02018, EC 1.17.4.1). Catalysed by ribonucleoside-diphosphate reductase alpha chain: MWN52_15980, MWN52_19015; ribonucleoside-diphosphate reductase beta chain: MWN52_19010.
Step 8: dUDP => dUTP. ATP + dUDP <=> ADP + dUTP (R02331, EC 2.7.4.6). Catalysed by nucleoside-diphosphate kinase: ndk.

## Reaction sequence 6 (genes listed for only part of it)
Step 1: Xanthine => Urate. Reaction R02103 (MWN52_08480, MWN52_08475, paoA), as in step 7 of reaction sequence 2.
Step 2: Urate => 5-Hydroxyisourate. Urate + NADH + H+ + Oxygen <=> 5-Hydroxyisourate + NAD+ + H2O (R09514, EC 1.14.13.113). Catalysed by FAD-dependent urate hydroxylase: MWN52_08875.
Step 3: 5-Hydroxyisourate => 5-Hydroxy-2-oxo-4-ureido-2,5-dihydro-1H-imidazole-5-carboxylate. 5-Hydroxyisourate + H2O <=> 5-Hydroxy-2-oxo-4-ureido-2,5-dihydro-1H-imidazole-5-carboxylate (R06601, EC 3.5.2.17). Catalysed by 5-hydroxyisourate hydrolase: uraH (MWN52_08880).
Step 4: 5-Hydroxy-2-oxo-4-ureido-2,5-dihydro-1H-imidazole-5-carboxylate => (S)-Allantoin. 5-Hydroxy-2-oxo-4-ureido-2,5-dihydro-1H-imidazole-5-carboxylate <=> (S)-Allantoin + CO2 (R06604, EC 4.1.1.97). Catalysed by 2-oxo-4-hydroxy-4-carboxy-5-ureidoimidazoline decarboxylase: uraD (MWN52_08790).
Step 5: (S)-Allantoin <=> Allantoate. (S)-Allantoin + H2O <=> Allantoate (R02425, EC 3.5.2.5). Catalysed by allantoinase: puuE (MWN52_08795).
Step 6: Allantoate <=> Urea. Reaction R02422. No gene is listed for this step.

## Reaction sequence 7 (genes listed for only part of it)
Step 1: GMP => Guanosine. GMP + H2O <=> Guanosine + Orthophosphate (R01227, EC 3.1.3.5). Catalysed by 5'-nucleotidase: MWN52_10515; 5'/3'-nucleotidase: surE.
Step 2: Guanosine <=> Guanine. Guanosine + Orthophosphate <=> Guanine + alpha-D-Ribose 1-phosphate (R02147, EC 2.4.2.1). Catalysed by purine-nucleoside/S-methyl-5'-thioadenosine phosphorylase / adenosine deaminase: pgeF.
Step 3: Guanine => Xanthine. Reaction R01676. No gene is listed for this step.
Step 4: Xanthine => Urate. Reaction R02103 (MWN52_08480, MWN52_08475, paoA), as in step 7 of reaction sequence 2.

## Further reactions
  D-Ribose 5-phosphate => 5-Phospho-alpha-D-ribose 1-diphosphate. ATP + D-Ribose 5-phosphate <=> AMP + 5-Phospho-alpha-D-ribose 1-diphosphate (R01049, EC 2.7.6.1). Catalysed by ribose-phosphate pyrophosphokinase: MWN52_05205.
  1-(5'-Phosphoribosyl)-5-amino-4-imidazolecarboxamide <=> 5-Amino-4-imidazolecarboxyamide. 1-(5'-Phosphoribosyl)-5-amino-4-imidazolecarboxamide + Diphosphate <=> 5-Amino-4-imidazolecarboxyamide + 5-Phospho-alpha-D-ribose 1-diphosphate (R04378, EC 2.4.2.7). Catalysed by adenine phosphoribosyltransferase: MWN52_11760.
  AMP => Adenine. AMP + H2O <=> Adenine + D-Ribose 5-phosphate (R00182, EC 3.2.2.4). Catalysed by pyrimidine/purine-5'-nucleotide nucleosidase: ppnN (MWN52_05955).
  Hypoxanthine => IMP. IMP + Diphosphate <=> Hypoxanthine + 5-Phospho-alpha-D-ribose 1-diphosphate (R01132, EC 2.4.2.8). Catalysed by hypoxanthine phosphoribosyltransferase: MWN52_06560.
  dAMP <=> dADP. ATP + dAMP <=> ADP + dADP (R01547, EC 2.7.4.3). Catalysed by adenylate kinase: MWN52_14765.
  dAMP <=> Deoxyadenosine. dAMP + H2O <=> Deoxyadenosine + Orthophosphate (R02088, EC 3.1.3.5). Catalysed by 5'-nucleotidase: MWN52_10515; 5'/3'-nucleotidase: surE.
  Deoxyadenosine => Deoxyinosine. Deoxyadenosine + H2O <=> Deoxyinosine + Ammonia (R02556, EC 3.5.4.4). Catalysed by adenosine deaminase: MWN52_03970.
  AMP <=> Adenine. AMP + Diphosphate <=> Adenine + 5-Phospho-alpha-D-ribose 1-diphosphate (R00190, EC 2.4.2.7). Catalysed by adenine phosphoribosyltransferase: MWN52_11760.
  Adenosine <=> AMP. ATP + Adenosine <=> ADP + AMP (R00185, EC 2.7.1.20). Catalysed by adenosine kinase: MWN52_03770.
  Adenosine <=> Adenine. Adenosine + Orthophosphate <=> Adenine + alpha-D-Ribose 1-phosphate (R01561, EC 2.4.2.1). Catalysed by purine-nucleoside/S-methyl-5'-thioadenosine phosphorylase / adenosine deaminase: pgeF.
  Xanthine => Xanthosine 5'-phosphate. Xanthosine 5'-phosphate + Diphosphate <=> Xanthine + 5-Phospho-alpha-D-ribose 1-diphosphate (R02142, EC 2.4.2.8). Catalysed by hypoxanthine phosphoribosyltransferase: MWN52_06560.
  Xanthosine 5'-phosphate => Xanthosine. Xanthosine 5'-phosphate + H2O <=> Xanthosine + Orthophosphate (R02719, EC 3.1.3.5). Catalysed by 5'-nucleotidase: MWN52_10515; 5'/3'-nucleotidase: surE.
  Allantoate => (S)-Ureidoglycine. Allantoate + H2O <=> (S)-Ureidoglycine + Ammonia + CO2 (R02423, EC 3.5.3.9). Catalysed by allantoate deiminase: MWN52_08860.
  Oxamate => Oxalate + Ammonia. Oxamate + H2O <=> Oxalate + Ammonia (R11617, EC 3.5.1.126). Catalysed by oxamate amidohydrolase: MWN52_08850.
  (S)-Ureidoglycine => Glycine + Oxalureate. (S)-Ureidoglycine + Glyoxylate <=> Glycine + Oxalureate (R10908, EC 2.6.1.112). Catalysed by (S)-ureidoglycine---glyoxylate transaminase: MWN52_08865.
  P1,P4-Bis(5'-adenosyl)tetraphosphate => ADP. P1,P4-Bis(5'-adenosyl)tetraphosphate + H2O <=> 2 ADP (R00125, EC 3.6.1.41). Catalysed by bis(5'-nucleosyl)-tetraphosphatase (symmetrical): MWN52_06970.
  ATP => AMP. ATP + H2O <=> AMP + Diphosphate (R00087, EC 3.6.1.9). Catalysed by nucleoside triphosphate diphosphatase: mazG (MWN52_06890).
  ATP => 3',5'-Cyclic AMP. ATP <=> 3',5'-Cyclic AMP + Diphosphate (R00089, EC 4.6.1.1). Catalysed by adenylate cyclase: MWN52_06550.
  3',5'-Cyclic AMP => AMP. 3',5'-Cyclic AMP + H2O <=> AMP (R00191, EC 3.1.4.17). Catalysed by 3',5'-cyclic-nucleotide phosphodiesterase: MWN52_03960.
  Guanine => GMP. GMP + Diphosphate <=> Guanine + 5-Phospho-alpha-D-ribose 1-diphosphate (R01229, EC 2.4.2.8). Catalysed by hypoxanthine phosphoribosyltransferase: MWN52_06560.
  dGTP => dGMP. dGTP + H2O <=> dGMP + Diphosphate (R01855, EC 3.6.1.-). Catalysed by XTP/dITP diphosphohydrolase: rdgB (MWN52_14605).
  dGMP <=> Deoxyguanosine. dGMP + H2O <=> Deoxyguanosine + Orthophosphate (R01968, EC 3.1.3.5). Catalysed by 5'-nucleotidase: MWN52_10515; 5'/3'-nucleotidase: surE.
  dGMP <=> dGDP. ATP + dGMP <=> ADP + dGDP (R02090, EC 2.7.4.8). Catalysed by guanylate kinase: gmk.
  N6-Succino-2-amino-2'-deoxyadenylate => dZMP. N6-Succino-2-amino-2'-deoxyadenylate <=> dZMP + Fumarate (R12851, EC 4.3.2.2). Catalysed by adenylosuccinate lyase: purB.
  dZMP => dZDP. dZMP + ATP <=> dZDP + ADP (R12852, EC 2.7.4.8). Catalysed by guanylate kinase: gmk.
  dZDP => dZTP. dZDP + ATP <=> dZTP + ADP (R12853, EC 2.7.4.6). Catalysed by nucleoside-diphosphate kinase: ndk.
  GTP => GMP. GTP + H2O <=> GMP + Diphosphate (R00426, EC 3.6.1.9). Catalysed by nucleoside triphosphate diphosphatase: mazG.
  GTP => Guanosine 3'-diphosphate 5'-triphosphate. ATP + GTP <=> AMP + Guanosine 3'-diphosphate 5'-triphosphate (R00429, EC 2.7.6.5). Catalysed by GTP pyrophosphokinase: MWN52_14295; GTP diphosphokinase / guanosine-3',5'-bis(diphosphate) 3'-diphosphatase: MWN52_14570.
  Guanosine 3'-diphosphate 5'-triphosphate <=> Guanosine 3',5'-bis(diphosphate). Guanosine 3'-diphosphate 5'-triphosphate + H2O <=> Guanosine 3',5'-bis(diphosphate) + Orthophosphate (R03409, EC 3.6.1.11, 3.6.1.40). Catalysed by exopolyphosphatase / guanosine-5'-triphosphate,3'-diphosphate pyrophosphatase: ppx (MWN52_06150).
  Guanosine 3',5'-bis(diphosphate) <=> GDP. Guanosine 3',5'-bis(diphosphate) + H2O <=> GDP + Diphosphate (R00336, EC 3.1.7.2). Catalysed by GTP diphosphokinase / guanosine-3',5'-bis(diphosphate) 3'-diphosphatase: MWN52_14570.
  GTP => 3',5'-Cyclic GMP. GTP <=> 3',5'-Cyclic GMP + Diphosphate (R00434, EC 4.6.1.1). Catalysed by adenylate cyclase: MWN52_06550.
  3',5'-Cyclic GMP => GMP. 3',5'-Cyclic GMP + H2O <=> GMP (R01234, EC 3.1.4.17). Catalysed by 3',5'-cyclic-nucleotide phosphodiesterase: MWN52_03960.
  IDP <=> ITP. ATP + IDP <=> ADP + ITP (R00722, EC 2.7.4.6). Catalysed by nucleoside-diphosphate kinase: ndk.
  ITP => IMP. ITP + H2O <=> IMP + Diphosphate (R00720, EC 3.6.1.66). Catalysed by XTP/dITP diphosphohydrolase: rdgB; nucleoside triphosphate diphosphatase: mazG.
  ADP-ribose => D-Ribose 5-phosphate. ADP-ribose + H2O <=> AMP + D-Ribose 5-phosphate (R01054, EC 3.6.1.13, 3.6.1.-). Catalysed by ADP-ribose diphosphatase: MWN52_05035; ADP compounds hydrolase: nudE (MWN52_06880).
  alpha-D-Ribose 1-phosphate <=> D-Ribose 5-phosphate (R01057, EC 5.4.2.2). Catalysed by phosphomannomutase / phosphoglucomutase: MWN52_02885, MWN52_17105.
  XTP => Xanthosine 5'-phosphate. XTP + H2O <=> Xanthosine 5'-phosphate + Diphosphate (R02720, EC 3.6.1.66). Catalysed by XTP/dITP diphosphohydrolase: rdgB.
  dIDP <=> dITP. ATP + dIDP <=> ADP + dITP (R03530, EC 2.7.4.6). Catalysed by nucleoside-diphosphate kinase: ndk.
  dITP => 2'-Deoxyinosine 5'-phosphate. dITP + H2O <=> 2'-Deoxyinosine 5'-phosphate + Diphosphate (R03531, EC 3.6.1.66). Catalysed by XTP/dITP diphosphohydrolase: rdgB.
  2',3'-Cyclic AMP => 3'-AMP. 2',3'-Cyclic AMP + H2O <=> 3'-AMP (R03537, EC 3.1.4.16). Catalysed by 2',3'-cyclic-nucleotide 2'-phosphodiesterase / 3'-nucleotidase: MWN52_01095.
  3'-AMP => Adenosine. 3'-AMP + H2O <=> Adenosine + Orthophosphate (R01562, EC 3.1.3.6). Catalysed by 2',3'-cyclic-nucleotide 2'-phosphodiesterase / 3'-nucleotidase: MWN52_01095; 5'/3'-nucleotidase: surE.
  2',3'-Cyclic GMP => Guanosine 3'-phosphate. 2',3'-Cyclic GMP + H2O <=> Guanosine 3'-phosphate (R05135, EC 3.1.4.16). Catalysed by 2',3'-cyclic-nucleotide 2'-phosphodiesterase / 3'-nucleotidase: MWN52_01095.
  Guanosine 3'-phosphate => Guanosine. Guanosine 3'-phosphate + H2O <=> Guanosine + Orthophosphate (R02148, EC 3.1.3.6). Catalysed by 2',3'-cyclic-nucleotide 2'-phosphodiesterase / 3'-nucleotidase: MWN52_01095; 5'/3'-nucleotidase: surE.
  Sulfate => Adenylyl sulfate. ATP + Sulfate <=> Diphosphate + Adenylyl sulfate (R00529, EC 2.7.7.4). Catalysed by bifunctional enzyme CysN/CysC: cysN (MWN52_04075); sulfate adenylyltransferase subunit 2: cysD (MWN52_04070).
  Adenylyl sulfate => 3'-Phosphoadenylyl sulfate. ATP + Adenylyl sulfate <=> ADP + 3'-Phosphoadenylyl sulfate (R00509, EC 2.7.1.25). Catalysed by bifunctional enzyme CysN/CysC: cysN.

Name of this pathway: Purine metabolism - Pseudoxanthomonas winnipegensis
KEGG pathway pwi00230
Class: Metabolism > Nucleotide metabolism

## Modules complete in this genome
  De novo purine biosynthesis, PRPP + glutamine => IMP (M00048)
  Adenine ribonucleotide biosynthesis, IMP => ADP,ATP (M00049)
  Guanine ribonucleotide biosynthesis, IMP => GDP,GTP (M00050)
  Deoxyribonucleotide biosynthesis, ADP/GDP/CDP/UDP => dATP/dGTP/dCTP/dUTP (M00053)
  PRPP biosynthesis, ribose-5P => PRPP (M00005)
  Adenine ribonucleotide degradation, AMP => Urate (M00958)
